AGORA2 Enterococcus saccharolyticus 30 1: Purine synthesis
Organism: Enterococcus saccharolyticus 30 1
11 reactions and 13 genes.

1. adenylsuccinate lyase, EC 4.3.2.2
   N6-(1,2-Dicarboxyethyl)-AMP <-> AMP + Fumarate  (cytosol)
   Genes: (WP_005472496.1 or HMPREF9478_RS11115) or (HMPREF9478_RS11115 or WP_005472496.1)
   Rhea 16856; KEGG R01083; MetaNetX MNXR95493

2. adenylosuccinate lyase, EC 4.3.2.2
   (S)-2-[5-Amino-1-(5-phospho-D-ribosyl)imidazole-4-carboxamido]succinate <-> 5-Amino-1-(5-Phospho-D-ribosyl)imidazole-4-carboxamide + Fumarate  (cytosol)
   Genes: (HMPREF9478_RS11115 or WP_005472496.1) or (HMPREF9478_RS11115 or WP_005472496.1)
   MetaNetX MNXR95494

3. Phosphoribosylaminoimidazolecarboxamide Formyltransferase, EC 2.1.2.3
   10-Formyltetrahydrofolate + 5-Amino-1-(5-Phospho-D-ribosyl)imidazole-4-carboxamide <-> 5-Formamido-1-(5-phospho-D-ribosyl)imidazole-4-carboxamide + 5,6,7,8-Tetrahydrofolate  (cytosol)
   Genes: 742813.4.2308_12.peg
   Rhea 22195; KEGG R04560; MetaNetX MNXR95639

4. IMP Cyclohydrolase, EC 2.1.2.3, 3.5.4.10
   H2O + IMP <-> 5-Formamido-1-(5-phospho-D-ribosyl)imidazole-4-carboxamide  (cytosol)
   Genes: 742813.4.2308_12.peg
   Rhea 18448; KEGG R01127; MetaNetX MNXR100783

5. Glutamine Phosphoribosyldiphosphate Amidotransferase, EC 2.4.2.14
   L-glutamine + H2O + 5-Phospho-alpha-D-ribose 1-diphosphate -> L-glutamate + Diphosphate + 5-Phospho-beta-D-ribosylamine  (cytosol)
   Genes: 742813.4.2305.peg
   Rhea 14908; KEGG R01072; MetaNetX MNXR100287

6. phosphoribosylglycinamide synthetase, EC 6.3.4.13
   ATP + Glycine + 5-Phospho-beta-D-ribosylamine -> ADP + N1-(5-Phospho-D-ribosyl)glycinamide + H+ + phosphate  (cytosol)
   Genes: 742813.4.2309.peg
   MetaNetX MNXR69784

7. phosphoribosylglycinamide formyltransferase, irreversible, EC 2.1.2.2
   10-Formyltetrahydrofolate + N1-(5-Phospho-D-ribosyl)glycinamide -> N2-Formyl-N1-(5-phospho-D-ribosyl)glycinamide + H+ + 5,6,7,8-Tetrahydrofolate  (cytosol)
   Genes: 742813.4.2307_3.peg
   MetaNetX MNXR2551

8. Phosphoribosylformylglycinamidine Synthase, EC 6.3.5.3
   ATP + N2-Formyl-N1-(5-phospho-D-ribosyl)glycinamide + L-glutamine + H2O -> ADP + 2-(Formamido)-N1-(5-phospho-D-ribosyl)acetamidine + L-glutamate + H+ + phosphate  (cytosol)
   Genes: 742813.4.2302_7.peg or 742813.4.2303_6.peg or 742813.4.2304_5.peg
   MetaNetX MNXR103165

9. phosphoribosylaminoimidazole synthase, EC 6.3.3.1
   ATP + 2-(Formamido)-N1-(5-phospho-D-ribosyl)acetamidine -> ADP + 5-amino-1-(5-phospho-D-ribosyl)imidazole + 2 H+ + phosphate  (cytosol)
   Genes: 742813.4.2306_8.peg
   MetaNetX MNXR103157

10. Phosphoribosylaminoimidazole carboxylase, EC 4.1.1.21
   5-amino-1-(5-phospho-D-ribosyl)imidazole + ATP + Bicarbonate -> 5-amino-1-(5-phospho-D-ribosyl)imidazole-4-carboxylate + ADP + H+ + phosphate  (cytosol)
   Genes: 742813.4.2295_22.peg or 742813.4.2296_9.peg
   MetaNetX MNXR79878

11. phosphoribosylaminoimidazolesuccinocarboxamide synthase, EC 6.3.2.6
   5-amino-1-(5-phospho-D-ribosyl)imidazole-4-carboxylate + L-aspartate + ATP -> (S)-2-[5-Amino-1-(5-phospho-D-ribosyl)imidazole-4-carboxamido]succinate + ADP + H+ + phosphate  (cytosol)
   Genes: 742813.4.2301_10.peg
   MetaNetX MNXR103158